Reproductive meristem phase change

Organism: Cannabis sativa subsp. indica
Source: Plant Reactome R-CSK-9608575; GO: vegetative to reproductive phase transition of meristem (GO:0010228)

Inferred computationally, by protein orthology, from the curated rice pathway; names of forms and residue numbers follow that pathway's proteins.

Parent pathway: Reproductive structure development

Steps (the source gives no order; links and order are inferred where one step's product is used by another):

1. Localization of GRF10
Reaction: PK26526.1 [cytosol] -> PK26526.1 [nucleoplasm]
Leads to: step 2

2. GRF10:GIF1 complex formation
Reaction: PK26288.1 + PK26526.1 -> GRF10:GIF1 complex
Compartment: nucleoplasm
Where:
  GRF10:GIF1 complex = complex of PK26288.1, PK26526.1

3. Localization of GRF6
Reaction: Homologues of GRF6 [cytosol] -> Homologues of GRF6 [nucleoplasm]
Where:
  Homologues of GRF6 = any of PK05727.1, PK18842.1
Leads to: step 4

4. GRF6:GIF1 complex formation
Reaction: PK26288.1 + Homologues of GRF6 -> GRF6:GIF1 complex
Compartment: nucleoplasm
Where:
  GRF6:GIF1 complex = complex of PK26288.1, Homologues of GRF6

5. Localization of SNB
Reaction: PK16652.1 [cytosol] -> PK16652.1 [nucleoplasm]
Leads to: step 6

6. SNB:ASP1 complex formation
Reaction: PK27382.1 + PK16652.1 -> SNB:ASP1 complex
Compartment: nucleoplasm
Where:
  SNB:ASP1 complex = complex of PK16652.1, PK27382.1

7. Localization of SPL17
Reaction: Homologues of SPL17 [cytosol] -> Homologues of SPL17 [nucleoplasm]
Where:
  Homologues of SPL17 = any of PK03565.1, PK18312.1, PK17790.1

8. Localization of SPL14
Reaction: Homologues of IPA1 (SPL14) [cytosol] -> Homologues of IPA1 (SPL14) [nucleoplasm]
Where:
  Homologues of IPA1 (SPL14) = any of PK03565.1, PK18312.1, PK17790.1

9. Conversion of inactive cytokinin to active cytokinin
Reaction: H2O + 9-ribosyl-trans-zeatin 5'-phosphate [cytosol] -> trans-zeatin [cytosol] + D-ribose 5-phosphate [cytosol]
Catalysed by: Homologues of LOG [cytosol], hydrolase activity, hydrolyzing N-glycosyl compounds (EC 3.2.2)
Where:
  D-ribose 5-phosphate = D-ribofuranose 5-phosphate(2-)
  Homologues of LOG = any of PK05026.1, PK28758.1, PK18295.1

10. Localization of AFB2
Reaction: Homologues of AFB2 [cytosol] -> Homologues of TIR1 [nucleoplasm]
Where:
  Homologues of AFB2 = any of PK13967.1, PK08670.1, PK20139.1
  Homologues of TIR1 = any of PK13967.1, PK08670.1, PK20139.1

11. Localization of TIR1
Reaction: Homologues of AFB2 [cytosol] -> Homologues of TIR1 [nucleoplasm]

Participating genes (15): PK03565.1, PK05026.1, PK05727.1, PK08670.1, PK13967.1, PK16652.1, PK17790.1, PK18295.1, PK18312.1, PK18842.1, PK20139.1, PK26288.1, PK26526.1, PK27382.1, PK28758.1